L-cysteine biosynthesis in Aureibacillus halotolerans

Class: Amino-acid biosynthesis. Proteins placed by automatic annotation (unreviewed entries).

Sub-pathway: L-cysteine from L-serine
Step 1 of 2: serine O-acetyltransferase (EC 2.3.1.30). Genes: EV213_12314 (A0A4R6TUD7)
  L-serine + acetyl-CoA = O-acetyl-L-serine + CoA [RHEA:24560]
Step 2 of 2: cysteine synthase (EC 2.5.1.47). Genes: EV213_1087 (A0A4R6TZJ7), EV213_12510 (A0A4V3D4B2)
  O-acetyl-L-serine + hydrogen sulfide = L-cysteine + acetate [RHEA:14829]
